Organism: Methanothermobacter thermautotrophicus Delta H, genome GCF_000008645.1 (Euryarchaeota); 2 of 14 orthologous groups of one pathway present.

- ArnR, Transcriptional regulator of archaellar expression ArnR (COG4742): MTH_RS07560 (WP_010877187.1, 260 aa), MTH_RS08835 (WP_010877445.1, 284 aa), MTH_RS08840 (WP_238374207.1, 169 aa)
- ArlK, Pre-archaellin peptidase ArlK/FlaK/PibD, includes N-terminal A24 peptidase domain (COG6082): MTH_RS01950 (WP_048060816.1, 382 aa)
Not found in this genome: ArlA (COG1681), ArlJ (COG1955), ArlH (COG2874), ArlD (COG3351), ArlC (COG3352), ArlF (COG3353), ArlG (COG3354), AbfR1 (COG3355), ArlX (COG6090), CheF (COG2469), EarA (COG3373), TbsP (COG6084)

Pathway or system: Archaella.
